Organism: Xenopus tropicalis

Inferred computationally, by protein orthology, from the curated human pathway; names of forms and residue numbers follow that pathway's proteins.

Steps in order:

Reaction 1: HS2ST1 trimer sulfates IdoA at C2 in heparan sulfate
Inputs: HS(2)-PGs + PAPS
Outputs: H+ + HS(3)-PGs + PAP
Compartment: Golgi lumen
Catalyst: HS2ST1 trimer [Golgi membrane], heparan sulfate 2-sulfotransferase activity (EC 2.8.2)
Where:
  HS(2)-PGs = any of HS(2)-AGRN, HS(2)-GPC1, HS(2)-GPC2, HS(2)-GPC3, HS(2)-GPC4, HS(2)-GPC6, HS(2)-SDC1, HS(2)-SDC2, HS(2)-SDC3
  HS(2)-AGRN: with O-xylosyl-L-serine
  HS(2)-GPC1: with O-xylosyl-L-serine
  HS(2)-GPC2: with O-xylosyl-L-serine
  HS(2)-GPC3: with O-xylosyl-L-serine
  HS(2)-GPC4: with O-xylosyl-L-serine
  HS(2)-GPC6: with O-xylosyl-L-serine
  HS(2)-SDC1: with O-xylosyl-L-serine
  HS(2)-SDC2: with O-xylosyl-L-serine
  HS(2)-SDC3: with O-xylosyl-L-serine
  PAPS = 3'-phosphonato-5'-adenylyl sulfate(4-)
  HS(3)-PGs = any of HS(3)-AGRN, HS(3)-GPC1, HS(3)-GPC2, HS(3)-GPC3, HS(3)-GPC4, HS(3)-GPC6, HS(3)-SDC1, HS(3)-SDC2, HS(3)-SDC3
  HS(3)-AGRN: with O-xylosyl-L-serine
  HS(3)-GPC1: with O-xylosyl-L-serine
  HS(3)-GPC2: with O-xylosyl-L-serine
  HS(3)-GPC3: with O-xylosyl-L-serine
  HS(3)-GPC4: with O-xylosyl-L-serine
  HS(3)-GPC6: with O-xylosyl-L-serine
  HS(3)-SDC1: with O-xylosyl-L-serine
  HS(3)-SDC2: with O-xylosyl-L-serine
  HS(3)-SDC3: with O-xylosyl-L-serine
  PAP = adenosine 3',5'-bismonophosphate(4-)
  HS2ST1 trimer = complex of 3 HS2ST1
Evidence (PubMed): 10677367, 33159882, 20554947
Follows, from another pathway: SLC35B2,3 exchange cytosolic PAPS with Golgi PAP
Leads to: step 9, step 2, step 3

Reaction 2: HS3ST1 sulfates GlcN at C3 in heparan sulfate
Inputs: HS(3)-PGs + PAPS
Outputs: H+ + HS(4)-PGs + PAP
Compartment: Golgi lumen
Catalyst: HS3ST1, [heparan sulfate]-glucosamine 3-sulfotransferase activity (EC 2.8.2.30, 2.8.2.23, 2.8.2.29)
Where:
  HS(4)-PGs = any of HS(4)-AGRN, HS(4)-GPC1, HS(4)-GPC2, HS(4)-GPC3, HS(4)-GPC4, HS(4)-GPC6, HS(4)-SDC1, HS(4)-SDC2, HS(4)-SDC3
  HS(4)-AGRN: with O-xylosyl-L-serine
  HS(4)-GPC1: with O-xylosyl-L-serine
  HS(4)-GPC2: with O-xylosyl-L-serine
  HS(4)-GPC3: with O-xylosyl-L-serine
  HS(4)-GPC4: with O-xylosyl-L-serine
  HS(4)-GPC6: with O-xylosyl-L-serine
  HS(4)-SDC1: with O-xylosyl-L-serine
  HS(4)-SDC2: with O-xylosyl-L-serine
  HS(4)-SDC3: with O-xylosyl-L-serine
Evidence (PubMed): 9346953
Follows, from another pathway: SLC35B2,3 exchange cytosolic PAPS with Golgi PAP
Leads to: step 9

Reaction 3: HS3ST2-6 sulfate GlcN at C3 in heparan sulfate
Inputs: HS(3)-PGs + PAPS
Outputs: H+ + HS(4)-PGs + PAP
Compartment: Golgi lumen
Catalyst: HS3ST2-6 [Golgi membrane], [heparan sulfate]-glucosamine 3-sulfotransferase activity (EC 2.8.2.30, 2.8.2.23, 2.8.2.29)
Where:
  HS3ST2-6 = any of Homologues of HS3ST3A1, A0A803JAR5(1-390), HS3ST5, HS3ST6, HS3ST4 (LOC116407726)
  Homologues of HS3ST3A1 = any of A0A803JAR5(1-406), hs3st3a1
Evidence (PubMed): 9988767, 9346953, 12138164
Follows, from another pathway: SLC35B2,3 exchange cytosolic PAPS with Golgi PAP
Leads to: step 9

Reaction 4: NDST1-4 N-deacetylates GlcNAc residues in heparan
Inputs: H2O + Heparan(3)-PGs
Outputs: CH3COO- + Heparan(4)-PGs
Compartment: Golgi lumen
Catalyst: NDSTs [Golgi membrane], N-acetylglucosamine deacetylase activity (EC 3.5.1.33)
Where:
  Heparan(3)-PGs = any of Heparan(3)-AGRN, Heparan(3)-GPC1, Heparan(3)-GPC2, Heparan(3)-GPC3, Heparan(3)-GPC4, Heparan(3)-GPC6, Heparan(3)-SDC1, Heparan(3)-SDC2, Heparan(3)-SDC3
  Heparan(3)-AGRN: with O-xylosyl-L-serine
  Heparan(3)-GPC1: with O-xylosyl-L-serine
  Heparan(3)-GPC2: with O-xylosyl-L-serine
  Heparan(3)-GPC3: with O-xylosyl-L-serine
  Heparan(3)-GPC4: with O-xylosyl-L-serine
  Heparan(3)-GPC6: with O-xylosyl-L-serine
  Heparan(3)-SDC1: with O-xylosyl-L-serine
  Heparan(3)-SDC2: with O-xylosyl-L-serine
  Heparan(3)-SDC3: with O-xylosyl-L-serine
  CH3COO- = acetate
  Heparan(4)-PGs = any of Heparan(4)-AGRN, Heparan(4)-GPC1, Heparan(4)-GPC2, Heparan(4)-GPC3, Heparan(4)-GPC4, Heparan(4)-GPC6, Heparan(4)-SDC1, Heparan(4)-SDC2, Heparan(4)-SDC3
  Heparan(4)-AGRN: with O-xylosyl-L-serine
  Heparan(4)-GPC1: with O-xylosyl-L-serine
  Heparan(4)-GPC2: with O-xylosyl-L-serine
  Heparan(4)-GPC3: with O-xylosyl-L-serine
  Heparan(4)-GPC4: with O-xylosyl-L-serine
  Heparan(4)-GPC6: with O-xylosyl-L-serine
  Heparan(4)-SDC1: with O-xylosyl-L-serine
  Heparan(4)-SDC2: with O-xylosyl-L-serine
  Heparan(4)-SDC3: with O-xylosyl-L-serine
  NDSTs = any of NDST1, NDST2, NDST3, NDST4
Evidence (PubMed): 11087757, 7601448, 9915799, 16343444
Leads to: step 5

Reaction 5: NDST1-4 can sulfate a glucosamine residue in heparan to form heparan sulfate (HS)
Inputs: Heparan(4)-PGs + 2 PAPS
Outputs: H+ + HS(1)-PGs + 2 PAP
Compartment: Golgi lumen
Catalyst: NDSTs [Golgi membrane], heparan sulfate N-sulfotransferase activity (EC 2.8.2.8)
Where:
  HS(1)-PGs = any of HS(1)-AGRN, HS(1)-GPC1, HS(1)-GPC2, HS(1)-GPC3, HS(1)-GPC4, HS(1)-GPC6, HS(1)-SDC1, HS(1)-SDC2, HS(1)-SDC3
  HS(1)-AGRN: with O-xylosyl-L-serine
  HS(1)-GPC1: with O-xylosyl-L-serine
  HS(1)-GPC2: with O-xylosyl-L-serine
  HS(1)-GPC3: with O-xylosyl-L-serine
  HS(1)-GPC4: with O-xylosyl-L-serine
  HS(1)-GPC6: with O-xylosyl-L-serine
  HS(1)-SDC1: with O-xylosyl-L-serine
  HS(1)-SDC2: with O-xylosyl-L-serine
  HS(1)-SDC3: with O-xylosyl-L-serine
Evidence (PubMed): 11087757, 7601448, 9915799, 16343444
Follows, from another pathway: SLC35B2,3 exchange cytosolic PAPS with Golgi PAP
Leads to: step 9

Reaction 6: SLC35D2 exchanges UDP-GlcNAc for UMP
Inputs: UDP-GlcNAc [cytosol] + UMP [Golgi lumen]
Outputs: UMP [cytosol] + UDP-GlcNAc [Golgi lumen]
Catalyst: SLC35D2 [Golgi membrane], nucleotide-sugar transmembrane transporter activity
Where:
  UDP-GlcNAc = UDP-N-acetyl-alpha-D-glucosamine(2-)
  UMP = uridine 5'-monophosphate(2-)
Evidence (PubMed): 15607426, 15082721
Leads to: step 7
Leads on, in another pathway, to: B3GNT1,2,3,4,7 add GlcNAc to form Keratan-PG

Reaction 7: EXTL3 dimer transfers GlcNAc to the GAG linker
Inputs: GlcA-Gal-Gal-Xyl-HS proteins + UDP-GlcNAc
Outputs: H+ + UDP + Heparan-PGs
Compartment: Golgi lumen
Catalyst: EXTL2:Mg2+ [Golgi membrane], glucuronyl-galactosyl-proteoglycan 4-alpha-N-acetylglucosaminyltransferase activity (EC 2.4.1.223)
Where:
  GlcA-Gal-Gal-Xyl-HS proteins = any of GlcA-Gal-Gal-Xyl-AGRN, GlcA-Gal-Gal-Xyl-GPC1, GlcA-Gal-Gal-Xyl-GPC2, GlcA-Gal-Gal-Xyl-GPC3, GlcA-Gal-Gal-Xyl-GPC4, GlcA-Gal-Gal-Xyl-GPC6, GlcA-Gal-Gal-Xyl-SDC1, GlcA-Gal-Gal-Xyl-SDC2, GlcA-Gal-Gal-Xyl-SDC3
  GlcA-Gal-Gal-Xyl-AGRN: with O-xylosyl-L-serine
  GlcA-Gal-Gal-Xyl-GPC1: with O-xylosyl-L-serine
  GlcA-Gal-Gal-Xyl-GPC2: with O-xylosyl-L-serine
  GlcA-Gal-Gal-Xyl-GPC3: with O-xylosyl-L-serine
  GlcA-Gal-Gal-Xyl-GPC4: with O-xylosyl-L-serine
  GlcA-Gal-Gal-Xyl-GPC6: with O-xylosyl-L-serine
  GlcA-Gal-Gal-Xyl-SDC1: with O-xylosyl-L-serine
  GlcA-Gal-Gal-Xyl-SDC2: with O-xylosyl-L-serine
  GlcA-Gal-Gal-Xyl-SDC3: with O-xylosyl-L-serine
  Heparan-PGs = any of Heparan-AGRN, Heparan-GPC1, Heparan-GPC2, Heparan-GPC3, Heparan-GPC4, Heparan-GPC6, Heparan-SDC1, Heparan-SDC2, Heparan-SDC3
  Heparan-AGRN: with O-xylosyl-L-serine
  Heparan-GPC1: with O-xylosyl-L-serine
  Heparan-GPC2: with O-xylosyl-L-serine
  Heparan-GPC3: with O-xylosyl-L-serine
  Heparan-GPC4: with O-xylosyl-L-serine
  Heparan-GPC6: with O-xylosyl-L-serine
  Heparan-SDC1: with O-xylosyl-L-serine
  Heparan-SDC2: with O-xylosyl-L-serine
  Heparan-SDC3: with O-xylosyl-L-serine
  EXTL2:Mg2+ = complex of EXTL2, Mn2+
Evidence (PubMed): 10318803, 11390981, 35676258, 28148688, 28132690
Follows, from another pathway: B3GAT dimers transfer GlcA to tetrasaccharide linker; SLC35A3 exchanges UDP-GlcNAc for UMP; SLC35B4 mediates the transport of UDP-N-acetylglucosamine into the Golgi lumen

Reaction 8: HS6STs sulfate GlcN at C6 in heparan sulfate/heparin
Inputs: PAPS + HS(5)-PGs
Outputs: H+ + HS/HPIN-PGs + PAP
Compartment: Golgi lumen
Catalyst: HS6ST2 [Golgi membrane], heparan sulfate 6-sulfotransferase activity (EC 2.8.2)
Where:
  HS(5)-PGs = any of HS(5)-AGRN, HS(5)-GPC1, HS(5)-GPC2, HS(5)-GPC3, HS(5)-GPC4, HS(5)-GPC6, HS(5)-SDC1, HS(5)-SDC2, HS(5)-SDC3
  HS(5)-AGRN: with O-xylosyl-L-serine
  HS(5)-GPC1: with O-xylosyl-L-serine
  HS(5)-GPC2: with O-xylosyl-L-serine
  HS(5)-GPC3: with O-xylosyl-L-serine
  HS(5)-GPC4: with O-xylosyl-L-serine
  HS(5)-GPC6: with O-xylosyl-L-serine
  HS(5)-SDC1: with O-xylosyl-L-serine
  HS(5)-SDC2: with O-xylosyl-L-serine
  HS(5)-SDC3: with O-xylosyl-L-serine
  HS/HPIN-PGs = any of HS(6)-AGRN, HS(6)-GPC1, HS(6)-GPC2, HS(6)-GPC3, HS(6)-GPC4, HS(6)-GPC6, HS(6)-SDC1, HS(6)-SDC2, HS(6)-SDC3
  HS(6)-AGRN: with O-xylosyl-L-serine
  HS(6)-GPC1: with O-xylosyl-L-serine
  HS(6)-GPC2: with O-xylosyl-L-serine
  HS(6)-GPC3: with O-xylosyl-L-serine
  HS(6)-GPC4: with O-xylosyl-L-serine
  HS(6)-GPC6: with O-xylosyl-L-serine
  HS(6)-SDC1: with O-xylosyl-L-serine
  HS(6)-SDC2: with O-xylosyl-L-serine
  HS(6)-SDC3: with O-xylosyl-L-serine
Evidence (PubMed): 10644753, 12492399, 21700882, 30471091, 9535912
Follows, from another pathway: SLC35B2,3 exchange cytosolic PAPS with Golgi PAP
Leads to: step 9

Reaction 9: Some HSPGs are secreted to the plasma membrane
Inputs: HSPGs [Golgi lumen]
Outputs: HSPGs [plasma membrane]
Where:
  HSPGs = any of HS(1)-PGs, HS(2)-PGs, HS(3)-PGs, HS(4)-PGs, HS(5)-PGs, HS/HPIN-PGs
Evidence (PubMed): 10716625
Leads on, in another pathway, to: proHPSE binds SDC1; Heparanase 2 (HPSE2) binds heparan sulfate proteoglycans; HS-GAGs translocate to the lysosome for degradation

Members (23): A0A803JAR5, LOC116407726, agrn, extl2, gpc1, gpc2, gpc3, gpc4, gpc6, hs2st1, hs3st1, hs3st3a1, hs3st5, hs3st6, hs6st2, ndst1, ndst2, ndst3, ndst4, sdc1, sdc2, sdc3, slc35d2

Name of the pathway: HS-GAG biosynthesis
Reactome R-XTR-2022928; GO: heparan sulfate proteoglycan biosynthetic process (GO:0015012)

Parent pathway: Heparan sulfate/heparin (HS-GAG) metabolism

Evidence (PubMed): 11102866, 9251237